Organism: Cryobacterium adonitolivorans. Proteins placed by automatic annotation (unreviewed entries).

Other members. Genes: E3O42_07600 (A0A4R8W8F4)

Pathway: phytoene biosynthesis (carotenoid biosynthesis) in Cryobacterium adonitolivorans.
